Selenocompound metabolism - Huiozyma naganishii
KEGG pathway kng00450
Organism: Huiozyma naganishii (Eukaryotes > Fungi > Ascomycetes > Saccharomycetes)
Projected from a reference pathway through KEGG orthologs, so not all of it need apply to this organism.
Class: Metabolism > Metabolism of other amino acids

Reactions
Selenate => Adenylyl selenate. ATP + Selenate <=> Diphosphate + Adenylyl selenate (R04929, EC 2.7.7.4). Catalysed by sulfate adenylyltransferase: KNAG0G00870 (KNAG_0G00870).
Se-Methyl-L-selenocysteine => Methaneselenol. Se-Methyl-L-selenocysteine + H2O <=> Pyruvate + Ammonia + Methaneselenol (R09366, EC 4.4.1.1). Catalysed by cystathionine gamma-lyase: KNAG0D04740 (KNAG_0D04740).
L-Selenocysteine => L-Selenocystathionine. O-Phosphorylhomoserine + L-Selenocysteine <=> L-Selenocystathionine + Orthophosphate (R04944, EC 2.5.1.48). Catalysed by cystathionine gamma-synthase: KNAG0M00330 (KNAG_0M00330).
Selenohomocysteine => L-Selenomethionine. Selenohomocysteine + 5-Methyltetrahydropteroyltri-L-glutamate <=> L-Selenomethionine + Tetrahydropteroyltri-L-glutamate (R09365, EC 2.1.1.14). Catalysed by 5-methyltetrahydropteroyltriglutamate--homocysteine methyltransferase: KNAG0C03640 (KNAG_0C03640).
L-Selenomethionine => Methaneselenol. L-Selenomethionine + H2O <=> Methaneselenol + Ammonia + 2-Oxobutanoate (R04770, EC 4.4.1.1). Catalysed by cystathionine gamma-lyase: KNAG0D04740.
L-Selenomethionine => Selenomethionyl-tRNA(Met). ATP + L-Selenomethionine + tRNA(Met) <=> AMP + Diphosphate + Selenomethionyl-tRNA(Met) (R04773, EC 6.1.1.10). Catalysed by methionyl-tRNA synthetase: KNAG0D02770 (KNAG_0D02770), KNAG0E03660 (KNAG_0E03660).
L-Selenocysteine => L-Selenocystathionine. O-Succinyl-L-homoserine + L-Selenocysteine <=> L-Selenocystathionine + Succinate (R04946, EC 2.5.1.48). Catalysed by cystathionine gamma-synthase: KNAG0M00330.
Selenite => Hydrogen selenide. Hydrogen selenide + 3 NADP+ + 3 H2O <=> Selenite + 3 NADPH + 5 H+ (R03596, EC 1.8.1.9). Catalysed by thioredoxin reductase (NADPH): KNAG0C05090 (KNAG_0C05090).
Methylselenic acid => Methaneselenol. 2 NADPH + 2 H+ + Methylselenic acid <=> 2 NADP+ + 2 H2O + Methaneselenol (R09372, EC 1.8.1.9). Catalysed by thioredoxin reductase (NADPH): KNAG0C05090.
